DTDP-L-rhamnose biosynthesis in Chryseobacterium taichungense

Class: Carbohydrate biosynthesis. Proteins placed by automatic annotation (unreviewed entries).

Member: dTDP-4-dehydrorhamnose 3,5-epimerase (EC 5.1.3.13). Genes: SAMN05421856_101215 (A0A1H7VS70)
  dTDP-4-dehydro-6-deoxy-alpha-D-glucose = dTDP-4-dehydro-beta-L-rhamnose [RHEA:16969]
Member: dTDP-4-dehydrorhamnose reductase (EC 1.1.1.133). Genes: SAMN05421856_106301 (A0A1H8B7P2)
  dTDP-beta-L-rhamnose + NADP(+) = dTDP-4-dehydro-beta-L-rhamnose + NADPH + H(+) [RHEA:21796]
